UMP biosynthesis via salvage pathway in Paenibacillus polysaccharolyticus

Class: Pyrimidine metabolism. Proteins placed by automatic annotation (unreviewed entries).

Sub-pathway: UMP from uracil
Step 1 of 1: uracil phosphoribosyltransferase (EC 2.4.2.9). Genes: upp (SAMN05720606_11363, A0A1G5K5K8)
  UMP + diphosphate = 5-phospho-alpha-D-ribose 1-diphosphate + uracil [RHEA:13017]

Sub-pathway: UMP from uridine
Step 1 of 1: uridine/cytidine kinase (EC 2.7.1.48). Genes: udk (SAMN05720606_12021, A0A1G5L6V3)
  uridine + ATP = UMP + ADP + H(+) [RHEA:16825]
  cytidine + ATP = CMP + ADP + H(+) [RHEA:24674]
